YL32 (AGStecher/OMM12-Resource): dTDP-L-daunosamine biosynthesis
Organism: Enterocloster clostridioformis
3 reactions and 2 genes.

1. dTTP:alpha-D-glucose-1-phosphate thymidylyltransferase (rxn01675_c0), EC 2.7.7.24
   Glucose-1-phosphate + TTP <=> PPi + dTDPglucose  (cytosol)
   Genes: QQQ98672_1

2. dTDPglucose 4,6-hydro-lyase (rxn01997_c0), EC 4.2.1.46
   dTDPglucose => H2O + dTDP-4-oxo-6-deoxy-D-glucose  (cytosol)
   Genes: QQQ98673_1

3. dTDP-4-dehydro-6-deoxy-D-glucose 3,5-epimerase (rxn02000_c0), EC 5.1.3.13
   dTDP-4-oxo-6-deoxy-D-glucose <=> dTDP-4-oxo-L-rhamnose  (cytosol)